Fat digestion and absorption - Herpailurus yagouaroundi (jaguarundi)
KEGG pathway pyu04975
Organism: Herpailurus yagouaroundi (jaguarundi) (Eukaryotes > Animals > Mammals > Carnivora)
Projected from a reference pathway through KEGG orthologs, so not all of it need apply to this organism.
Class: Organismal Systems > Digestive system

Fat is an important energy source from food. More than 95% of dietary fat is long-chain triacylglycerols (TAG), the remaining being phospholipids (4.5%) and sterols. In the small intestine lumen, dietary TAG is hydrolyzed to fatty acids (FA) and monoacylglycerols (MAG) by pancreatic lipase. These products are then emulsified with the help of phospholipids (PL) and bile acids (BA) present in bile to form micelles. Free FAs and MAGs are taken up by the enterocyte where they are rapidly resynthesized in endoplasmic reticulum (ER) to form TAG. PLs from the diet as well as bile - mainly LPA - too are absorbed by the enterocyte and are acylated to form phosphatidic acid (PA), which is also converted into TAG. Absorbed cholesterol (CL) is acylated to cholesterol esters (CE). Within the ER, TAG joins CE and apolipoprotein B (ApoB) to form chylomicrons that enter circulation through the lymph.

## Interactions and regulation (reference wiring, genes placed by orthology)
  FABP2 binds Fatty acid.
  FABP1 binds Fatty acid.

## Genes
  SCARB1 (121010123): scavenger receptor class B member 1 [K13885]
  PLA2G1B (121010237): phospholipase A2 [K01047; EC 3.1.1.4]
  SLC27A1 (121010984): long-chain fatty acid transport protein 1 isoform X1 [K08745; EC 6.2.1.-]
  ACAT2 (121013227): acetyl-CoA acetyltransferase, cytosolic [K00626; EC 2.3.1.9]
  PLPP1 (121015910): phospholipid phosphatase 1 isoform X1 [K01080; EC 3.1.3.4, 3.1.3.113, 3.1.3.114, 3.1.3.115]
  ABCG8 (121016362): ATP-binding cassette sub-family G member 8 [K05684]
  ABCG5 (121016363): ATP-binding cassette sub-family G member 5 [K05683]
  LIPF (121016534): gastric triacylglycerol lipase isoform X1 [K14452; EC 3.1.1.3]
  NPC1L1 (121016947): NPC1-like intracellular cholesterol transporter 1 isoform X1 [K14461]
  121017447: 2-acylglycerol O-acyltransferase 2 [K14457; EC 2.3.1.22]
  121017663: 2-acylglycerol O-acyltransferase 3 [K14456; EC 2.3.1.20, 2.3.1.22]
  121019488: secretory phospholipase A2 [K01047; EC 3.1.1.4]
  PLPP2 (121021879): phospholipid phosphatase 2 isoform X1 [K01080; EC 3.1.3.4, 3.1.3.113, 3.1.3.114, 3.1.3.115]
  121022260: secretory phospholipase A2 [K01047; EC 3.1.1.4]
  PLA2G5 (121022283): phospholipase A2 group V isoform X1 [K01047; EC 3.1.1.4]
  PLA2G2D (121022316): group IID secretory phospholipase A2 [K01047; EC 3.1.1.4]
  PLA2G2F (121022321): group IIF secretory phospholipase A2 [K01047; EC 3.1.1.4]
  AGPAT1 (121022322): 1-acyl-sn-glycerol-3-phosphate acyltransferase alpha isoform X1 [K13509; EC 2.3.1.51]
  PLA2G2C (121022331): putative inactive group IIC secretory phospholipase A2 [K01047; EC 3.1.1.4]
  PLA2G3 (121022670): group 3 secretory phospholipase A2 isoform X1 [K01047; EC 3.1.1.4]
  AGPAT2 (121022853): 1-acyl-sn-glycerol-3-phosphate acyltransferase beta isoform X1 [K13509; EC 2.3.1.51]
  121026860: pancreatic lipase-related protein 2 [K14075; EC 3.1.1.3]
  121026861: pancreatic lipase-related protein 1 [K14074; EC 3.1.1.3]
  121026862: pancreatic triacylglycerol lipase [K14073; EC 3.1.1.3]
  121026866: pancreatic lipase-related protein 2 [K14075; EC 3.1.1.3]
  121026867: pancreatic lipase-related protein 1 [K14074; EC 3.1.1.3]
  121026868: pancreatic triacylglycerol lipase [K14073; EC 3.1.1.3]
  PLPP3 (121027197): phospholipid phosphatase 3 isoform X1 [K01080; EC 3.1.3.4, 3.1.3.113, 3.1.3.114, 3.1.3.115]
  CD36 (121028799): platelet glycoprotein 4 [K06259]
  CLPS (121029346): colipase isoform X1 [K14460]
  FABP2 (121030487): fatty acid-binding protein, intestinal [K08751]
  MTTP (121032024): microsomal triglyceride transfer protein large subunit [K14463]
  121034775: phospholipid-transporting ATPase ABCA1 isoform X1 [K05641]
  SLC27A4 (121035060): long-chain fatty acid transport protein 4 [K08745; EC 6.2.1.-]
  CEL (121035156): bile salt-activated lipase isoform X1 [K12298; EC 3.1.1.3, 3.1.1.13]
  ACAT1 (121035347): acetyl-CoA acetyltransferase, mitochondrial [K00626; EC 2.3.1.9]
  APOA4 (121035433): apolipoprotein A-IV [K08760]
  APOA1 (121035437): apolipoprotein A-I [K08757]
  PLA2G12B (121036778): group XIIB secretory phospholipase A2-like protein isoform X1 [K01047; EC 3.1.1.4]
  DGAT2 (121039297): diacylglycerol O-acyltransferase 2 [K11160; EC 2.3.1.20, 2.3.1.75]
  MOGAT2 (121039298): 2-acylglycerol O-acyltransferase 2 [K14457; EC 2.3.1.22]
  DGAT1 (121043140): diacylglycerol O-acyltransferase 1 isoform X1 [K11155; EC 2.3.1.20, 2.3.1.75, 2.3.1.76]
  APOB (121044176): apolipoprotein B-100 [K14462]
  FABP1 (121044485): fatty acid-binding protein, liver [K08750]
  GOT2 (121045389): aspartate aminotransferase, mitochondrial [K14455; EC 2.6.1.1]

## Compounds on the reference map, across all species
CoA; Acyl-CoA; Fatty acid; Diacylglycerol; Cholesterol; Phosphatidate; Triacylglycerol; 1-Acyl-sn-glycerol 3-phosphate; Phospholipid; Bile salt; 1-Acylglycerol; 2-Acylglycerol; Cholesterol ester

## Related pathways
  Glycerolipid metabolism; Tight junction; Pancreatic secretion; Bile secretion
